PGSC0003DMG400037029 targets
Solanum tuberosum, PlantRegMap

Method: promoter motif matches that lie in conserved elements or pass the FunTFBS conservation filter

Targets with a functional binding site (FunTFBS) (64):
PGSC0003DMG400009215 PGSC0003DMG400026290 PGSC0003DMG400029580 PGSC0003DMG401000020 PGSC0003DMG400042295 PGSC0003DMG400035963 PGSC0003DMG400019306 PGSC0003DMG401018552 PGSC0003DMG400039951 PGSC0003DMG400012760 PGSC0003DMG400028216 PGSC0003DMG402005729 PGSC0003DMG400032251 PGSC0003DMG400003706 PGSC0003DMG400004044 PGSC0003DMG400019461 PGSC0003DMG400042407 PGSC0003DMG400003477 PGSC0003DMG400022727 PGSC0003DMG400015898 PGSC0003DMG400028578 PGSC0003DMG400030918 PGSC0003DMG400016825 PGSC0003DMG400028986 PGSC0003DMG400020154
PGSC0003DMG400005986 PGSC0003DMG400026003 PGSC0003DMG400013176 PGSC0003DMG400003750 PGSC0003DMG400025560 PGSC0003DMG400008377 PGSC0003DMG401000524 PGSC0003DMG400001577 PGSC0003DMG400015467 PGSC0003DMG400027916 PGSC0003DMG400006967 PGSC0003DMG400012328 PGSC0003DMG400013476 PGSC0003DMG400012601 PGSC0003DMG402011802 PGSC0003DMG400021636 PGSC0003DMG400019467 PGSC0003DMG400039994 PGSC0003DMG400034726 PGSC0003DMG401021124 PGSC0003DMG400017054 PGSC0003DMG400010417 PGSC0003DMG400027817 PGSC0003DMG400040927 PGSC0003DMG400023588
PGSC0003DMG400011816 PGSC0003DMG400001480 PGSC0003DMG400026591 PGSC0003DMG400031764 PGSC0003DMG400031263 PGSC0003DMG400024886 PGSC0003DMG400023593 PGSC0003DMG400008220 PGSC0003DMG400026089 PGSC0003DMG400007889 PGSC0003DMG400028172 PGSC0003DMG400010153 PGSC0003DMG400029898 PGSC0003DMG400014284

Targets with a motif in a conserved element (273):
PGSC0003DMG400010339, PGSC0003DMG400003451, PGSC0003DMG400007960, PGSC0003DMG400037859, PGSC0003DMG400009934, PGSC0003DMG400008824, PGSC0003DMG400027004, PGSC0003DMG400017350, PGSC0003DMG400012301, PGSC0003DMG400006160, PGSC0003DMG400029939, PGSC0003DMG400004748, PGSC0003DMG400015064, PGSC0003DMG400040445, PGSC0003DMG400020533, PGSC0003DMG400014791, PGSC0003DMG400031295, PGSC0003DMG400028323, PGSC0003DMG402017380, PGSC0003DMG400022966, PGSC0003DMG400001850, PGSC0003DMG400038862, PGSC0003DMG400017494, PGSC0003DMG400019474, PGSC0003DMG400026035,
PGSC0003DMG400016460, PGSC0003DMG401026960, PGSC0003DMG400010400, PGSC0003DMG400025477, PGSC0003DMG400006378, PGSC0003DMG400010167, PGSC0003DMG400008109, PGSC0003DMG400000422, PGSC0003DMG400045331, PGSC0003DMG400016488, PGSC0003DMG400012423, PGSC0003DMG400020114, PGSC0003DMG400031168, PGSC0003DMG400030582, PGSC0003DMG400002370, PGSC0003DMG400022704, PGSC0003DMG400017625, PGSC0003DMG400019351, PGSC0003DMG400021536, PGSC0003DMG400031761, PGSC0003DMG400015547, PGSC0003DMG400016053, PGSC0003DMG400029844, PGSC0003DMG400013354, PGSC0003DMG400022437,
PGSC0003DMG400005208, PGSC0003DMG400001412, PGSC0003DMG400012258, PGSC0003DMG400013292, PGSC0003DMG400010067, PGSC0003DMG400020539, PGSC0003DMG402001309, PGSC0003DMG400009886, PGSC0003DMG400022144, PGSC0003DMG400002530, PGSC0003DMG400016830, PGSC0003DMG400020614, PGSC0003DMG400011579, PGSC0003DMG400004735, PGSC0003DMG400009974, PGSC0003DMG400008407, ndhI, PGSC0003DMG400042121, PGSC0003DMG400034475, PGSC0003DMG400004752, PGSC0003DMG400012387, PGSC0003DMG400029146, PGSC0003DMG400017474, PGSC0003DMG400000190, PGSC0003DMG400004459,
PGSC0003DMG400024777, PGSC0003DMG400027734, PGSC0003DMG400030942, PGSC0003DMG400001657, PGSC0003DMG400031798, PGSC0003DMG401023562, PGSC0003DMG400037246, PGSC0003DMG400031129, PGSC0003DMG402004611, PGSC0003DMG400001999, PGSC0003DMG400013366, PGSC0003DMG400024063, PGSC0003DMG401022150, PGSC0003DMG400005334, PGSC0003DMG400008826, PGSC0003DMG400030348, PGSC0003DMG400016520, PGSC0003DMG400014621, PGSC0003DMG400002692, PGSC0003DMG400016767, PGSC0003DMG400008539, PGSC0003DMG400021139, PGSC0003DMG400017027, PGSC0003DMG400016506, PGSC0003DMG400018626,
PGSC0003DMG400037723, PGSC0003DMG400022731, PGSC0003DMG400014419, PGSC0003DMG400037979, PGSC0003DMG400018528, PGSC0003DMG400046241, PGSC0003DMG400019408, PGSC0003DMG400016196, PGSC0003DMG400011259, PGSC0003DMG400019727, PGSC0003DMG400010891, PGSC0003DMG400030406, PGSC0003DMG400000047, PGSC0003DMG400001722, PGSC0003DMG400000597, PGSC0003DMG400000703, PGSC0003DMG400007142, PGSC0003DMG400018541, PGSC0003DMG400013977, PGSC0003DMG402017656, PGSC0003DMG400024484, PGSC0003DMG400031112, PGSC0003DMG400030088, PGSC0003DMG400031266, PGSC0003DMG400005832,
PGSC0003DMG400013300, PGSC0003DMG400012215, PGSC0003DMG400002747, PGSC0003DMG400004916, PGSC0003DMG400018506, PGSC0003DMG402009929, PGSC0003DMG400022563, PGSC0003DMG400039436, PGSC0003DMG401011362, PGSC0003DMG400022667, PGSC0003DMG400019518, PGSC0003DMG400028775, PGSC0003DMG400028378, PGSC0003DMG400001593, PGSC0003DMG400024310, PGSC0003DMG400004922, PGSC0003DMG400030779, PGSC0003DMG400028963, PGSC0003DMG400003165, PGSC0003DMG400003580, PGSC0003DMG400010049, PGSC0003DMG400031500, PGSC0003DMG402024472, PGSC0003DMG400023770, PGSC0003DMG400016232,
PGSC0003DMG400012913, PGSC0003DMG400004911, PGSC0003DMG400000771, PGSC0003DMG400014198, PGSC0003DMG400041998, PGSC0003DMG400011197, PGSC0003DMG400022247, PGSC0003DMG400035227, PGSC0003DMG400009560, PGSC0003DMG400037029, PGSC0003DMG400013897, PGSC0003DMG400025263, PGSC0003DMG400002525, PGSC0003DMG400001796, PGSC0003DMG400001760, PGSC0003DMG400028468, PGSC0003DMG400045243, PGSC0003DMG400032107, PGSC0003DMG400014597, PGSC0003DMG400012991, PGSC0003DMG400020357, PGSC0003DMG400017057, PGSC0003DMG400008067, PGSC0003DMG400007903, PGSC0003DMG400020869,
PGSC0003DMG400012229, PGSC0003DMG400039276, PGSC0003DMG400018289, PGSC0003DMG400041171, PGSC0003DMG400013942, PGSC0003DMG400006280, PGSC0003DMG400028204, PGSC0003DMG400021198, PGSC0003DMG400016943, PGSC0003DMG400005725, PGSC0003DMG400017149, PGSC0003DMG400001377, PGSC0003DMG400005958, PGSC0003DMG400024422, PGSC0003DMG400013604, PGSC0003DMG400008569, PGSC0003DMG400015230, PGSC0003DMG400023472, PGSC0003DMG400018830, PGSC0003DMG400007809, PGSC0003DMG400000211, PGSC0003DMG402010181, PGSC0003DMG400005181, PGSC0003DMG402004568, PGSC0003DMG400011726,
PGSC0003DMG400009370, PGSC0003DMG400008065, PGSC0003DMG400002144, PGSC0003DMG400029303, PGSC0003DMG400022653, PGSC0003DMG400020425, PGSC0003DMG402030595, PGSC0003DMG400029097, PGSC0003DMG400016227, PGSC0003DMG400014042, PGSC0003DMG400006027, PGSC0003DMG400005154, PGSC0003DMG400004511, PGSC0003DMG400008692, PGSC0003DMG400013603, PGSC0003DMG400025864, PGSC0003DMG400023953, PGSC0003DMG402012812, PGSC0003DMG400012348, PGSC0003DMG400012303, PGSC0003DMG402019457, PGSC0003DMG400017172, PGSC0003DMG400032246, PGSC0003DMG400010010, PGSC0003DMG402015244,
PGSC0003DMG400007365, PGSC0003DMG400022154, PGSC0003DMG400018472, TSF, PGSC0003DMG400008908, PGSC0003DMG400022387, PGSC0003DMG402002393, PGSC0003DMG400038559, PGSC0003DMG400025757, PGSC0003DMG401028788, PGSC0003DMG400016467, PGSC0003DMG400026168, PGSC0003DMG400005626, PGSC0003DMG400006444, PGSC0003DMG400004636, PGSC0003DMG400022143, PGSC0003DMG400013854, PGSC0003DMG400017461, PGSC0003DMG400013670, PGSC0003DMG400005083, PGSC0003DMG400032138, PGSC0003DMG400013348, PGSC0003DMG400010780, PGSC0003DMG400000120, PGSC0003DMG400019345,
PGSC0003DMG400008014, PGSC0003DMG400024558, PGSC0003DMG400030693, PGSC0003DMG402031302, PGSC0003DMG400015853, PGSC0003DMG400000572, PGSC0003DMG400002894, PGSC0003DMG400002870, PGSC0003DMG400037038, PGSC0003DMG400011287, PGSC0003DMG400007947, PGSC0003DMG400026345, PGSC0003DMG400044970, PGSC0003DMG400017678, PGSC0003DMG400024974, PGSC0003DMG401007052, PGSC0003DMG400012586, PGSC0003DMG400028336, PGSC0003DMG400000915, PGSC0003DMG400026020, PGSC0003DMG401015193, PGSC0003DMG400012882, PGSC0003DMG400024844
